Francisella tularensis FDAARGOS_598
===================================

Carbohydrate-active enzymes of this genome, by CAZy family (locus or protein name [GenBank protein]).
Taxonomy ID: 263
Lineage: cellular organisms; Bacteria; Pseudomonadati; Pseudomonadota; Gammaproteobacteria; Thiotrichales; Francisellaceae; Francisella
Glycoside Hydrolases (GH) in 19 proteins; GlycosylTransferases (GT) in 20 proteins; Carbohydrate Esterases (CE) in 2 proteins; Auxiliary Activitys (AA) in 1 proteins; Carbohydrate-Binding Modules (CBM) in 5 proteins

GH3 (2): EGX32_02735 [AZP06221.1]; EGX32_08885 [AZP07194.1]
GH18 (3): EGX32_05055 [AZP06588.1]; EGX32_06325 [AZP06782.1]; EGX32_07135 (fragment) [AZP06913.1]
GH18+CBM5+CBM5 (1): EGX32_07695 [AZP07009.1]
GH20 (2): EGX32_01125 (fragment) [AZP05968.1]; EGX32_01120 (fragment) [AZP05967.1]
GH23 (1): EGX32_03120 [AZP06285.1]
GH32 (1): EGX32_05240 [AZP07349.1]
GH33 (1): EGX32_03125 [AZP06286.1]
GH73 (1): EGX32_01945 [AZP06096.1]
GH77 (1): EGX32_03010 (MalQ) [AZP06265.1]
GH102 (1): EGX32_09310 [AZP07260.1]
GHnc (2): EGX32_00285 [AZP05835.1]; EGX32_00550 [AZP05874.1]
GT2 (6): EGX32_08150 [AZP07079.1]; EGX32_07250 [AZP06933.1]; EGX32_08145 [AZP07078.1]; EGX32_02435 [AZP06173.1]; EGX32_02325 [AZP06158.1]; EGX32_06845 [AZP06867.1]
GT4 (6): EGX32_02480 [AZP06181.1]; EGX32_02460 [AZP06178.1]; EGX32_05400 (fragment) [AZP06639.1]; EGX32_08155 [AZP07080.1]; EGX32_08120 [AZP07073.1]; EGX32_01890 [AZP06085.1]
GT5 (1): EGX32_03020 (GlgA) [AZP06267.1]
GT8 (1): EGX32_01900 (fragment) [AZP06087.1]
GT19 (1): EGX32_02750 (LpxB) [AZP06224.1]
GT28 (1): EGX32_08240 (MurG) [AZP07092.1]
GT30 (1): EGX32_02710 [AZP06217.1]
GT35 (1): EGX32_03015 [AZP06266.1]
GT119 (1): EGX32_07240 (FtsW) [AZP06931.1]
GT121 (1): EGX32_01905 [AZP06088.1]
CE9 (1): EGX32_01535 (NagA) [AZP06035.1]
CE11 (1): EGX32_05810 [AZP06699.1]
AA10+CBM5 (1): EGX32_08255 (fragment) [AZP07095.1]
CBM5+CBM5+GH18 (1): EGX32_07140 [AZP06914.1]
CBM48+GH13 (2): EGX32_03040 (PulA) [AZP06271.1]; EGX32_03035 (GlgB) [AZP06270.1]